Pathway: Sesquiterpenoid and triterpenoid biosynthesis - Cupriavidus cauae
KEGG pathway ccax00909
Organism: Cupriavidus cauae (Prokaryotes > Bacteria > Betaproteobacteria > Cupriavidus)
Genes are placed on KEGG's reference pathway by orthology. The organism may not use every step.
Class: Metabolism > Metabolism of terpenoids and polyketides

Sesquiterpenoids (C15 terpenoids) are a group of terpenoids consisting of three isoprene units. They are derive from farnesyl diphosphate (FPP) and can be cyclized to produce various skeletal structures. Sesquiterpenoid biosynthesis begins with the loss of diphosphate from FPP under the action of sesquiterpene synthesis enzymes, generating an allylic cation that is highly susceptible to intramolecular attacks. Cyclization of the farnesyl cation may take place onto either of the remaining double bonds with the result that 6-, 10-, or 11-membered rings may be formed. Many sesquiterpenoids have been isolated from plants, fungi, marine organisms, and Streptomyces species. This map shows a few examples of acyclic and cyclic sesquiterpenoids.

Reactions:
Squalene <=> Diploptene (R07322, EC 5.4.99.17). Catalysed by squalene-hopene/tetraprenyl-beta-curcumene cyclase: shc (KZ686_17095).
Squalene => Diplopterol. Squalene + H2O <=> Diplopterol (R07323, EC 4.2.1.129). Catalysed by squalene-hopene/tetraprenyl-beta-curcumene cyclase: shc.
